A KEGG organism pathway
Organism: Methylobacterium terrae (Prokaryotes > Bacteria > Alphaproteobacteria > Methylobacterium)
Projected from a reference pathway through KEGG orthologs, so not all of it need apply to this organism.

[Reactions]
Bromoxynil => 3,5-Dibromo-4-hydroxybenzamide. Bromoxynil + H2O <=> 3,5-Dibromo-4-hydroxybenzamide (R07780, EC 4.2.1.84). Catalysed by nitrile hydratase subunit alpha: nthA (DK419_28010); nitrile hydratase subunit beta: nthB (DK419_28015).
2-Fluorobenzoate => 2-Fluorocyclohexadiene-cis,cis-1,2-diol-1-carboxylate. 2-Fluorobenzoate + NADH + H+ + Oxygen <=> 2-Fluorocyclohexadiene-cis,cis-1,2-diol-1-carboxylate + NAD+ (R08100, EC 1.14.12.10). Catalysed by benzoate/toluate 1,2-dioxygenase subunit alpha: benA (DK419_08700); benzoate/toluate 1,2-dioxygenase subunit beta: benB (DK419_08705); benzoate/toluate 1,2-dioxygenase reductase component: DK419_08710.
2-Fluorobenzoate => 6-Fluorocyclohexadiene-cis,cis-1,2-diol-1-carboxylate. 2-Fluorobenzoate + NADH + H+ + Oxygen <=> 6-Fluorocyclohexadiene-cis,cis-1,2-diol-1-carboxylate + NAD+ (R08101, EC 1.14.12.10). Catalysed by benzoate/toluate 1,2-dioxygenase subunit alpha: benA; benzoate/toluate 1,2-dioxygenase subunit beta: benB; benzoate/toluate 1,2-dioxygenase reductase component: DK419_08710.
3-Fluorocatechol => 2-Fluoro-cis,cis-muconate. 3-Fluorocatechol + Oxygen <=> 2-Fluoro-cis,cis-muconate (R08114, EC 1.13.11.1). Catalysed by catechol 1,2-dioxygenase: DK419_04225, catA (DK419_08720).
5-Fluoromuconolactone => 2-Maleylacetate. 5-Fluoromuconolactone + H2O <=> 2-Maleylacetate + Hydrofluoric acid (R08120, EC 3.1.1.45). Catalysed by carboxymethylenebutenolidase: DK419_12230.
4-Fluorocatechol => 3-Fluoro-cis,cis-muconate. 4-Fluorocatechol + Oxygen <=> 3-Fluoro-cis,cis-muconate (R08115, EC 1.13.11.1). Catalysed by catechol 1,2-dioxygenase: DK419_04225, catA.
3-Fluoro-cis,cis-muconate <=> 4-Fluoromuconolactone (R08116, EC 5.5.1.1). Catalysed by muconate cycloisomerase: DK419_01400, DK419_08725.
4-Fluoromuconolactone => 2-Maleylacetate. 4-Fluoromuconolactone + H2O <=> 2-Maleylacetate + Hydrofluoric acid (R08121, EC 3.1.1.45). Catalysed by carboxymethylenebutenolidase: DK419_12230.
3-Fluorobenzoate => 3-Fluorocyclohexadiene-cis,cis-1,2-diol-1-carboxylate. 3-Fluorobenzoate + NADH + Oxygen + H+ <=> 3-Fluorocyclohexadiene-cis,cis-1,2-diol-1-carboxylate + NAD+ (R08108, EC 1.14.12.10). Catalysed by benzoate/toluate 1,2-dioxygenase subunit alpha: benA; benzoate/toluate 1,2-dioxygenase subunit beta: benB; benzoate/toluate 1,2-dioxygenase reductase component: DK419_08710.
3-Fluorocyclohexadiene-cis,cis-1,2-diol-1-carboxylate => 3-Fluorocatechol. 3-Fluorocyclohexadiene-cis,cis-1,2-diol-1-carboxylate + NAD+ <=> 3-Fluorocatechol + NADH + CO2 + H+ (R08111, EC 1.3.1.25). Catalysed by dihydroxycyclohexadiene carboxylate dehydrogenase: DK419_08715.
3-Fluorobenzoate => 5-Fluorocyclohexadiene-cis,cis-1,2-diol-1-carboxylate. 3-Fluorobenzoate + NADH + H+ + Oxygen <=> 5-Fluorocyclohexadiene-cis,cis-1,2-diol-1-carboxylate + NAD+ (R08109, EC 1.14.12.10). Catalysed by benzoate/toluate 1,2-dioxygenase subunit alpha: benA; benzoate/toluate 1,2-dioxygenase subunit beta: benB; benzoate/toluate 1,2-dioxygenase reductase component: DK419_08710.
5-Fluorocyclohexadiene-cis,cis-1,2-diol-1-carboxylate => 4-Fluorocatechol. 5-Fluorocyclohexadiene-cis,cis-1,2-diol-1-carboxylate + NAD+ <=> 4-Fluorocatechol + NADH + CO2 + H+ (R08112, EC 1.3.1.25). Catalysed by dihydroxycyclohexadiene carboxylate dehydrogenase: DK419_08715.
4-Fluorobenzoate => 4-Fluorocyclohexadiene-cis,cis-1,2-diol-1-carboxylate. 4-Fluorobenzoate + NADH + H+ + Oxygen <=> 4-Fluorocyclohexadiene-cis,cis-1,2-diol-1-carboxylate + NAD+ (R08110, EC 1.14.12.10). Catalysed by benzoate/toluate 1,2-dioxygenase subunit alpha: benA; benzoate/toluate 1,2-dioxygenase subunit beta: benB; benzoate/toluate 1,2-dioxygenase reductase component: DK419_08710.
4-Fluorocyclohexadiene-cis,cis-1,2-diol-1-carboxylate => 4-Fluorocatechol. 4-Fluorocyclohexadiene-cis,cis-1,2-diol-1-carboxylate + NAD+ <=> 4-Fluorocatechol + NADH + CO2 + H+ (R08113, EC 1.3.1.25). Catalysed by dihydroxycyclohexadiene carboxylate dehydrogenase: DK419_08715.

Name of this pathway: Fluorobenzoate degradation - Methylobacterium terrae
KEGG pathway mtea00364
Class: Metabolism > Xenobiotics biodegradation and metabolism
